# beta-Alanine metabolism - Hymenobacter tibetensis
KEGG pathway htb00410
Organism: Hymenobacter tibetensis (Prokaryotes > Bacteria > Bacteroidota > Hymenobacter)
Projected from a reference pathway through KEGG orthologs, so not all of it need apply to this organism.
Class: Metabolism > Metabolism of other amino acids

## Reactions
Propanoyl-CoA <=> Propenoyl-CoA. Electron-transferring flavoprotein + Propanoyl-CoA <=> Reduced electron-transferring flavoprotein + Propenoyl-CoA (R04432, EC 1.3.8.1). Catalysed by butyryl-CoA dehydrogenase: MTX78_20030.
beta-Alanine => Pantothenate. ATP + (R)-Pantoate + beta-Alanine <=> AMP + Diphosphate + Pantothenate (R02473, EC 6.3.2.1). Catalysed by pantoate--beta-alanine ligase: panC (MTX78_00145).
L-Aspartate => beta-Alanine. L-Aspartate <=> beta-Alanine + CO2 (R00489, EC 4.1.1.11). Catalysed by aspartate 1-decarboxylase: MTX78_00150.
3-Aminopropanal => beta-Alanine. 3-Aminopropanal + NAD+ + H2O <=> beta-Alanine + NADH + H+ (R00904, EC 1.2.1.3). Catalysed by aldehyde dehydrogenase (NAD+): MTX78_21175.
4-Aminobutyraldehyde => 4-Aminobutanoate. 4-Aminobutyraldehyde + NAD+ + H2O <=> 4-Aminobutanoate + NADH + H+ (R02549, EC 1.2.1.3). Catalysed by aldehyde dehydrogenase (NAD+): MTX78_21175.
